MapMan bin: RNA processing > organelle machinery > plastidial mRNA stabilisation > ribonucleoprotein (CP29)
Species: Oryza sativa ssp. indica
Database: MapMan bin assignment (PLAZA 5.0)
Identifier: 16.11.2.1
Parent bin: RNA processing > organelle machinery > plastidial mRNA stabilisation

Genes assigned to this bin (2):
- OsR498G0714808700.01
- OsR498G0306042000.01
